Protein homeostasis > ubiquitin-proteasome system > ubiquitin-fold protein conjugation > RUB/NEDD8 conjugation (neddylation) > RUB ligase E3 activities > RUB ligase E3 protein (DCN1)
Schrenkiella parvula, MapMan bin assignment (PLAZA 5.0)

Identifier: 19.2.2.3.4.2
Parent bin: Protein homeostasis > ubiquitin-proteasome system > ubiquitin-fold protein conjugation > RUB/NEDD8 conjugation (neddylation) > RUB ligase E3 activities

Genes assigned to this bin (1):
- Sp3g10920
